L-histidine biosynthesis in Thermoanaerobacter thermocopriae

Class: Amino-acid biosynthesis. Proteins placed by automatic annotation (unreviewed entries).

Sub-pathway: L-histidine from 5-phospho-alpha-D-ribose 1-diphosphate
Step 1 of 9: ATP phosphoribosyltransferase (EC 2.4.2.17). Genes: hisG (Thit_1820, D3T4B1)
  1-(5-phospho-beta-D-ribosyl)-ATP + diphosphate = 5-phospho-alpha-D-ribose 1-diphosphate + ATP [RHEA:18473]
Step 3 of 9: phosphoribosyl-AMP cyclohydrolase (EC 3.5.4.19); phosphoribosyl-ATP diphosphatase (EC 3.6.1.31). Genes: hisI (Thit_1813, D3T4A4)
  1-(5-phospho-beta-D-ribosyl)-5'-AMP + H2O = 1-(5-phospho-beta-D-ribosyl)-5-[(5-phospho-beta-D-ribosylamino)methylideneamino]imidazole-4-carboxamide [RHEA:20049]
  1-(5-phospho-beta-D-ribosyl)-ATP + H2O = 1-(5-phospho-beta-D-ribosyl)-5'-AMP + diphosphate + H(+) [RHEA:22828]
Step 4 of 9: 1-(5-phosphoribosyl)-5-[(5-phosphoribosylamino)methylideneamino]imidazole-4-carboxamide isomerase (EC 5.3.1.16). Genes: hisA (Thit_1815, D3T4A6)
  1-(5-phospho-beta-D-ribosyl)-5-[(5-phospho-beta-D-ribosylamino)methylideneamino]imidazole-4-carboxamide = 5-[(5-phospho-1-deoxy-D-ribulos-1-ylimino)methylamino]-1-(5-phospho-beta-D-ribosyl)imidazole-4-carboxamide [RHEA:15469]
Step 5 of 9: imidazole glycerol-phosphate synthase (EC 4.3.2.10). Genes: hisF (Thit_1814, D3T4A5)
  5-[(5-phospho-1-deoxy-D-ribulos-1-ylimino)methylamino]-1-(5-phospho-beta-D-ribosyl)imidazole-4-carboxamide + L-glutamine = D-erythro-1-(imidazol-4-yl)glycerol 3-phosphate + 5-amino-1-(5-phospho-beta-D-ribosyl)imidazole-4-carboxamide + L-glutamate + H(+) [RHEA:24793]
Step 5 of 9: imidazole glycerol-phosphate synthase (EC 4.3.2.10); glutaminase (EC 3.5.1.2). Genes: hisH (Thit_1816, D3T4A7)
  5-[(5-phospho-1-deoxy-D-ribulos-1-ylimino)methylamino]-1-(5-phospho-beta-D-ribosyl)imidazole-4-carboxamide + L-glutamine = D-erythro-1-(imidazol-4-yl)glycerol 3-phosphate + 5-amino-1-(5-phospho-beta-D-ribosyl)imidazole-4-carboxamide + L-glutamate + H(+) [RHEA:24793]
  L-glutamine + H2O = L-glutamate + NH4(+) [RHEA:15889]
Step 6 of 9: imidazoleglycerol-phosphate dehydratase (EC 4.2.1.19). Genes: hisB (Thit_1817, D3T4A8)
  D-erythro-1-(imidazol-4-yl)glycerol 3-phosphate = 3-(imidazol-4-yl)-2-oxopropyl phosphate + H2O [RHEA:11040]
Step 7 of 9: histidinol-phosphate transaminase (EC 2.6.1.9). Genes: hisC (Thit_1818, D3T4A9)
  L-histidinol phosphate + 2-oxoglutarate = 3-(imidazol-4-yl)-2-oxopropyl phosphate + L-glutamate [RHEA:23744]
Step 8 of 9: histidinol-phosphatase (EC 3.1.3.15). Genes: Thit_2263 (D3T680)
  L-histidinol phosphate + H2O = L-histidinol + phosphate [RHEA:14465]
Step 9 of 9: histidinol dehydrogenase (EC 1.1.1.23). Genes: hisD (Thit_1819, D3T4B0)
  L-histidinol + 2 NAD(+) + H2O = L-histidine + 2 NADH + 3 H(+) [RHEA:20641]

Not placed at a step:
Other members. Genes: hisZ (Thit_1821, D3T4B2)
